DNA replication in Faecalibacterium langellae

Class: Genetic information processing. Proteins placed by automatic annotation (unreviewed entries).

Member: ribonucleoside-diphosphate reductase (EC 1.17.4.1). Genes: CGS46_08080 (A0A2A6ZAV9), CGS46_08075 (A0A2A6ZAZ9)
  a 2'-deoxyribonucleoside 5'-diphosphate + [thioredoxin]-disulfide + H2O = a ribonucleoside 5'-diphosphate + [thioredoxin]-dithiol [RHEA:23252]
